Polypeptide chain elongation in Dothidotthia symphoricarpi CBS 119687

Class: Protein biosynthesis. Proteins placed by automatic annotation (unreviewed entries).

Member. Genes: P153DRAFT_358477 (A0A6A6A9S9)
  ATP + H2O = ADP + phosphate + H(+) [RHEA:13065]
Other members. Genes: MEF1 (P153DRAFT_311329, A0A6A6AK97)
